A KEGG organism pathway
Organism: Magallana gigas (Pacific oyster) (Eukaryotes > Animals > other Protostomes > Mollusks)
Projected from a reference pathway through KEGG orthologs, so not all of it need apply to this organism.

[Reactions]
O-1-Alk-1-enyl-2-acyl-sn-glycero-3-phosphoethanolamine => 1-(1-Alkenyl)-sn-glycero-3-phosphoethanolamine. O-1-Alk-1-enyl-2-acyl-sn-glycero-3-phosphoethanolamine + H2O <=> 1-(1-Alkenyl)-sn-glycero-3-phosphoethanolamine + Carboxylate (R07379, EC 3.1.1.4). Catalysed by secretory phospholipase A2: 105324175, 105335483, 105335487, 105343298, 105344317; cytosolic phospholipase A2: 105340783, 105344257; calcium-independent phospholipase A2: 105325995, 117692099; HRAS-like suppressor 3: 105318441, 105318442, 117681088, 117681089, 117681092, 117681094, 117681220, 117687922, 136271818, 136272990.
1-(1-Alkenyl)-sn-glycero-3-phosphoethanolamine => 1-(1-Alkenyl)-sn-glycero-3-phosphate. 1-(1-Alkenyl)-sn-glycero-3-phosphoethanolamine + H2O <=> 1-(1-Alkenyl)-sn-glycero-3-phosphate + Ethanolamine (R07388, EC 3.1.4.39). Catalysed by lysophospholipase D: 105318116.
O-1-Alk-1-enyl-2-acyl-sn-glycero-3-phosphoethanolamine <=> 1-Alkenyl-2-acylglycerol. O-1-Alk-1-enyl-2-acyl-sn-glycero-3-phosphoethanolamine + CMP <=> 1-Alkenyl-2-acylglycerol + CDP-ethanolamine (R07384, EC 2.7.8.1). Catalysed by ethanolaminephosphotransferase: 105330901; choline/ethanolamine phosphotransferase: 105326860.
O-1-Alk-1-enyl-2-acyl-sn-glycero-3-phosphoethanolamine => 2-Acyl-1-(1-alkenyl)-sn-glycero-3-phosphate. O-1-Alk-1-enyl-2-acyl-sn-glycero-3-phosphoethanolamine + H2O <=> 2-Acyl-1-(1-alkenyl)-sn-glycero-3-phosphate + Ethanolamine (R07385, EC 3.1.4.4). Catalysed by phospholipase D1/2: 105332889; phospholipase D3/4: 105336845.
1-Alkyl-2-acetyl-sn-glycerol => 2-Acetyl-1-alkyl-sn-glycero-3-phosphocholine. CDP-choline + 1-Alkyl-2-acetyl-sn-glycerol <=> CMP + 2-Acetyl-1-alkyl-sn-glycero-3-phosphocholine (R04321, EC 2.7.8.2). Catalysed by choline/ethanolamine phosphotransferase: 105326860.
2-Acetyl-1-alkyl-sn-glycero-3-phosphocholine => 1-Organyl-2-lyso-sn-glycero-3-phosphocholine. 2-Acetyl-1-alkyl-sn-glycero-3-phosphocholine + H2O <=> 1-Organyl-2-lyso-sn-glycero-3-phosphocholine + Acetate (R04452, EC 3.1.1.47). Catalysed by platelet-activating factor acetylhydrolase: 105324933; platelet-activating factor acetylhydrolase IB subunit alpha: 105347003; platelet-activating factor acetylhydrolase IB subunit beta/gamma: 105323094.
1-Organyl-2-lyso-sn-glycero-3-phosphocholine => 2-Acetyl-1-alkyl-sn-glycero-3-phosphocholine. Acetyl-CoA + 1-Organyl-2-lyso-sn-glycero-3-phosphocholine <=> CoA + 2-Acetyl-1-alkyl-sn-glycero-3-phosphocholine (R03437, EC 2.3.1.67). Catalysed by lysophosphatidylcholine acyltransferase / lyso-PAF acetyltransferase: 105349224.
1-Organyl-2-lyso-sn-glycero-3-phosphocholine => 1-Radyl-2-acyl-sn-glycero-3-phosphocholine. Acyl-CoA + 1-Organyl-2-lyso-sn-glycero-3-phosphocholine <=> CoA + 1-Radyl-2-acyl-sn-glycero-3-phosphocholine (R03438, EC 2.3.1.23). Catalysed by lysophosphatidylcholine acyltransferase / lyso-PAF acetyltransferase: 105349224.
1-Radyl-2-acyl-sn-glycero-3-phosphocholine => 1-Organyl-2-lyso-sn-glycero-3-phosphocholine. 1-Radyl-2-acyl-sn-glycero-3-phosphocholine + H2O <=> 1-Organyl-2-lyso-sn-glycero-3-phosphocholine + Carboxylate (R07387, EC 3.1.1.4). Catalysed by secretory phospholipase A2: 105324175, 105335483, 105335487, 105343298, 105344317; cytosolic phospholipase A2: 105340783, 105344257; calcium-independent phospholipase A2: 105325995, 117692099; HRAS-like suppressor 3: 105318441, 105318442, 117681088, 117681089, 117681092, 117681094, 117681220, 117687922, 136271818, 136272990.
2-Acyl-1-alkyl-sn-glycero-3-phosphate => 1-Alkyl-2-acylglycerol. 2-Acyl-1-alkyl-sn-glycero-3-phosphate + H2O <=> 1-Alkyl-2-acylglycerol + Orthophosphate (R04162, EC 3.1.3.4). Catalysed by phospholipid phosphatase: 105320597, 105327580, 105339798, 105342753, 105345617, 105345621.
1-Alkyl-2-acylglycerol => 1-Alkyl-2-acylglycerophosphoethanolamine. CDP-ethanolamine + 1-Alkyl-2-acylglycerol <=> CMP + 1-Alkyl-2-acylglycerophosphoethanolamine (R06364, EC 2.7.8.1). Catalysed by ethanolaminephosphotransferase: 105330901; choline/ethanolamine phosphotransferase: 105326860.
1-Alkyl-2-acylglycerophosphoethanolamine => O-1-Alk-1-enyl-2-acyl-sn-glycero-3-phosphoethanolamine. 1-Alkyl-2-acylglycerophosphoethanolamine + 2 Ferrocytochrome b5 + Oxygen + 2 H+ <=> O-1-Alk-1-enyl-2-acyl-sn-glycero-3-phosphoethanolamine + 2 Ferricytochrome b5 + 2 H2O (R04571, EC 1.14.19.77). Catalysed by plasmanylethanolamine desaturase: 105329576.
1-Alkyl-2-acylglycerol => 1-Radyl-2-acyl-sn-glycero-3-phosphocholine. 1-Alkyl-2-acylglycerol + CDP-choline <=> 1-Radyl-2-acyl-sn-glycero-3-phosphocholine + CMP (R07389, EC 2.7.8.2). Catalysed by choline/ethanolamine phosphotransferase: 105326860.
Galactosyl-1-alkyl-2-acylglycerol => Seminolipid. 3'-Phosphoadenylyl sulfate + Galactosyl-1-alkyl-2-acylglycerol <=> Adenosine 3',5'-bisphosphate + Seminolipid (R10805, EC 2.8.2.11). Catalysed by galactosylceramide sulfotransferase: 105326196, 105338589, 105341335.
Acylglycerone phosphate => O-Alkylglycerone phosphate. Acylglycerone phosphate + Long-chain alcohol <=> O-Alkylglycerone phosphate + Long-chain acid anion (R04311, EC 2.5.1.26). Catalysed by alkyldihydroxyacetonephosphate synthase: 105338951.

Name of this pathway: Ether lipid metabolism - Magallana gigas (Pacific oyster)
KEGG pathway crg00565
Class: Metabolism > Lipid metabolism
